Gene list: KEGG_RIBOSOME_ASSEMBLY_PROTEIN_1
Species: Populus trichocarpa
Database: PlantGSEA
Description: ribosome assembly protein 1

Genes (1):
Potri.009G152500
